One subsystem of AGORA2 Treponema medium ATCC 700293, a genome-scale metabolic model of Treponema medium ATCC 700293, version 2.01: 14 reactions and 8 genes.

1. 1-deoxy-D-xylulose 5-phosphate synthase, EC 4.1.3.37
   Glyceraldehyde 3-phosphate + proton + Pyruvate -> Carbon dioxide + 1-deoxy-D-xylulose 5-phosphate  (cytosol)
   Genes: HMPREF9195_RS01095

2. 1-deoxy-D-xylulose reductoisomerase, reversible, EC 1.1.1.267
   1-deoxy-D-xylulose 5-phosphate + proton + Nicotinamide adenine dinucleotide phosphate - reduced <-> 2-C-methyl-D-erythritol 4-phosphate + Nicotinamide adenine dinucleotide phosphate  (cytosol)
   Genes: HMPREF9195_RS09460

3. 2-C-methyl-D-erythritol 4-phosphate cytidylyltransferase, EC 2.7.7.60
   2-C-methyl-D-erythritol 4-phosphate + CTP + proton -> 4-(cytidine 5-diphospho)-2-C-methyl-D-erythritol + Diphosphate  (cytosol)
   Genes: HMPREF9195_RS02125

4. 4-(cytidine 5-diphospho)-2-C-methyl-D-erythritol kinase, EC 2.7.1.148
   4-(cytidine 5-diphospho)-2-C-methyl-D-erythritol + ATP -> 2-phospho-4-(cytidine 5-diphospho)-2-C-methyl-D-erythritol + ADP + proton  (cytosol)
   Genes: HMPREF9195_RS07050

5. 2-C-methyl-D-erythritol 2,4-cyclodiphosphate synthase, EC 4.6.1.12
   2-phospho-4-(cytidine 5-diphospho)-2-C-methyl-D-erythritol -> 2-C-methyl-D-erythritol 2,4-cyclodiphosphate + CMP  (cytosol)
   Genes: HMPREF9195_RS02130

6. 2C-methyl-D-erythritol 2,4 cyclodiphosphate dehydratase, EC 1.17.7.1
   2-C-methyl-D-erythritol 2,4-cyclodiphosphate + Nicotinamide adenine dinucleotide - reduced -> 1-hydroxy-2-methyl-2-(E)-butenyl 4-diphosphate + Water + Nicotinamide adenine dinucleotide  (cytosol)
   Genes: HMPREF9195_RS07475

7. 1-hydroxy-2-methyl-2-(E)-butenyl 4-diphosphate reductase (dmpp), EC 1.17.1.2
   1-hydroxy-2-methyl-2-(E)-butenyl 4-diphosphate + proton + Nicotinamide adenine dinucleotide - reduced -> Dimethylallyl diphosphate + Water + Nicotinamide adenine dinucleotide  (cytosol)
   Genes: HMPREF9195_RS09655

8. 4-hydroxy-3-methylbut-2-enyl diphosphate reductase (NADP), reversible, EC 1.17.1.2
   1-hydroxy-2-methyl-2-(E)-butenyl 4-diphosphate + proton + Nicotinamide adenine dinucleotide phosphate - reduced <-> Dimethylallyl diphosphate + Water + Nicotinamide adenine dinucleotide phosphate  (cytosol)
   Genes: HMPREF9195_RS09655

9. 1-hydroxy-2-methyl-2-(E)-butenyl 4-diphosphate reductase (ipdp), EC 1.17.1.2
   1-hydroxy-2-methyl-2-(E)-butenyl 4-diphosphate + proton + Nicotinamide adenine dinucleotide - reduced -> Water + Isopentenyl diphosphate + Nicotinamide adenine dinucleotide  (cytosol)
   Genes: HMPREF9195_RS09655

10. geranylgeranyltranstransferase, EC 2.5.1.81
   2-trans,6-trans,10-trans-geranylgeranyl diphosphate(3-) + Isopentenyl diphosphate -> all-trans-Pentaprenyl diphosphate + Diphosphate  (cytosol)
   Genes: HMPREF9195_RS10995

11. trans-pentaprenyltranstransferase, EC 2.5.1.90
   Isopentenyl diphosphate + all-trans-Pentaprenyl diphosphate -> all-trans-Hexaprenyl diphosphate + Diphosphate  (cytosol)
   Genes: HMPREF9195_RS10995

12. trans-hexaprenyltranstransferase, EC 2.5.1.30
   all-trans-Hexaprenyl diphosphate + Isopentenyl diphosphate -> all-trans-Heptaprenyl diphosphate + Diphosphate  (cytosol)
   Genes: unknown gene and HMPREF9195_RS10995

13. all-trans-Heptaprenyltransferase, EC 2.5.1.90
   all-trans-Heptaprenyl diphosphate + Isopentenyl diphosphate -> all-trans-Octaprenyl diphosphate + Diphosphate  (cytosol)

14. isopentenyl-diphosphateNAD(P)+ oxidoreductase, EC 1.17.1.2
   1-hydroxy-2-methyl-2-(E)-butenyl 4-diphosphate + proton + Nicotinamide adenine dinucleotide phosphate - reduced -> Water + Isopentenyl diphosphate + Nicotinamide adenine dinucleotide phosphate  (cytosol)
   Genes: HMPREF9195_RS09655

Genes: HMPREF9195_RS07050, HMPREF9195_RS09655, HMPREF9195_RS09460, HMPREF9195_RS01095, HMPREF9195_RS10995, HMPREF9195_RS07475, HMPREF9195_RS02130, HMPREF9195_RS02125

Subsystem: Terpenoid backbone biosynthesis